L-methionine biosynthesis via salvage pathway in Saccharomonospora viridis DSM 43017

Class: Amino-acid biosynthesis. Proteins placed by automatic annotation (unreviewed entries).

Sub-pathway: L-methionine from S-methyl-5-thio-alpha-D-ribose 1-phosphate
Step 1 of 6: S-methyl-5-thioribose-1-phosphate isomerase (EC 5.3.1.23). Genes: mtnA (Svir_08600, C7MXB1)
  5-(methylsulfanyl)-alpha-D-ribose 1-phosphate = 5-(methylsulfanyl)-D-ribulose 1-phosphate [RHEA:19989]
